Organism: Corallococcus coralloides DSM 2259. Proteins placed by automatic annotation (unreviewed entries).

Sub-pathway: 7,8-dihydroneopterin triphosphate from GTP
Step 1 of 1: GTP cyclohydrolase I (EC 3.5.4.16). Genes: folE (COCOR_05121, H8MRE0)
  GTP + H2O = 7,8-dihydroneopterin 3'-triphosphate + formate + H(+) [RHEA:17473]

Pathway: 7,8-dihydroneopterin triphosphate biosynthesis (cofactor biosynthesis) in Corallococcus coralloides DSM 2259.
